Pathway: Bacterial secretion system - Lentilactobacillus terminaliae
KEGG pathway ltm03070
Organism: Lentilactobacillus terminaliae (Prokaryotes > Bacteria > Bacilli > Lentilactobacillus)
The steps and any description are KEGG's general ones. This genome's genes are matched to them by orthology.
Only part of this genome's gene assignments is listed here.
Class: Environmental Information Processing > Membrane transport

Gram-negative bacteria secrete a wide range of proteins whose functions include biogenesis of organelles, such as pilli and flagella, nutrient acquisition, virulence, and efflux of drugs and other toxins. Six distinct secretion systems have been shown to mediate protein export through the inner and outer membranes of Gram-negative bacteria. These pathways are highly conserved throughout the Gram-negative bacterial species. In Gram-positive bacteria, secreted proteins are commonly translocated across the single membrane by the Sec pathway or the two-arginine (Tat) pathway.

## Genes
  secA (O0236_003935): preprotein translocase subunit SecA [K03070; EC 7.4.2.8]
  secE (O0236_003695): preprotein translocase subunit SecE [K03073]
  secG (O0236_004130): preprotein translocase subunit SecG [K03075]
  secY (O0236_002720): preprotein translocase subunit SecY [K03076]
  ffh (O0236_005190): signal recognition particle subunit SRP54 [K03106; EC 3.6.5.4]
  ftsY (O0236_005180): fused signal recognition particle receptor [K03110]
  yajC (O0236_006120): preprotein translocase subunit YajC [K03210]
  yidC (O0236_000315): YidC/Oxa1 family membrane protein insertase [K03217]
  yidC (O0236_004770): YidC/Oxa1 family membrane protein insertase [K03217]
